Organism: Pedobacter cryotolerans. Proteins placed by automatic annotation (unreviewed entries).

Member: glucose-6-phosphate isomerase (EC 5.3.1.9). Genes: pgi (FA045_02255, A0A4V5NYE8)
  alpha-D-glucose 6-phosphate = beta-D-fructose 6-phosphate [RHEA:11816]
Member: triose-phosphate isomerase (EC 5.3.1.1). Genes: tpiA (FA045_09545, A0A4U1CAI3)
  D-glyceraldehyde 3-phosphate = dihydroxyacetone phosphate [RHEA:18585]
Member: phosphoenolpyruvate carboxykinase (ATP) (EC 4.1.1.49). Genes: pckA (FA045_06835, A0A4V5NZX7)
  oxaloacetate + ATP = phosphoenolpyruvate + ADP + CO2 [RHEA:18617]

Pathway: gluconeogenesis (carbohydrate biosynthesis) in Pedobacter cryotolerans.
